Organism: Antrostomus carolinensis. Proteins placed by automatic annotation (unreviewed entries).

Member: very-long-chain (3R)-3-hydroxyacyl-CoA dehydratase (EC 4.2.1.134). Genes: N321_13427 (A0A094KQN2), N321_12743 (A0A094LA61)
  a very-long-chain (3R)-3-hydroxyacyl-CoA = a very-long-chain (2E)-enoyl-CoA + H2O [RHEA:45812]
  (3R)-hydroxyhexadecanoyl-CoA = (2E)-hexadecenoyl-CoA + H2O [RHEA:39159]

Pathway: fatty acid biosynthesis (lipid metabolism) in Antrostomus carolinensis.
